phytyl-PP biosynthesis

Organism: Oryza sativa japonica Nipponbare
Source: RiceCyc 3.0 (computationally predicted pathway/genome database)

Identifier: PWY-5063
Synonyms: phytyl pyrophosphate biosynthesis
Pathway class: Diterpenoids
Linked pathways: geranylgeranyl diphosphate -> geranylgeranyldiphosphate biosynthesis II (plastidic); delta -> 3 -> -isopentenyl-pp -> methylerythritol phosphate pathway; phytyl-PP -> chlorophyll a biosynthesis I -> vitamin E biosynthesis -> phylloquinone biosynthesis
Expected taxonomic range: Viridiplantae
Evidence: computational

Reactions in order:
1. geranylgeranyl diphosphate + NADPH => dihydrogeranylgeranyl-PP + NADP+ (EC 1.3.1.-; RXN-7658)
   enzyme: geranylgeranyl reductase, encoded by LOC_Os02g51080.1 (LOC_OS02G51080.1)
2. dihydrogeranylgeranyl-PP + NADPH => tetrahydrogeranylgeranyl-PP + NADP+ (EC 1.3.1.-; RXN-7659)
   enzyme: geranylgeranyl reductase, encoded by LOC_Os02g51080.1 (LOC_OS02G51080.1)
3. tetrahydrogeranylgeranyl-PP + NADPH => phytyl-PP + NADP+ (EC 1.3.1.-; RXN-7660)
   enzyme: geranylgeranyl reductase, encoded by LOC_Os02g51080.1 (LOC_OS02G51080.1)

Genes (1): LOC_Os02g51080.1
